D-ribose degradation in Chloroflexus aurantiacus J-10-fl

Class: Carbohydrate metabolism. Proteins placed by automatic annotation (unreviewed entries).

Sub-pathway: D-ribose 5-phosphate from beta-D-ribopyranose
Step 2 of 2: ribokinase (EC 2.7.1.15). Genes: rbsK (Caur_1720, A9WCE6)
  D-ribose + ATP = D-ribose 5-phosphate + ADP + H(+) [RHEA:13697]
